Organism: Lacicoccus alkaliphilus DSM 16010. Proteins placed by automatic annotation (unreviewed entries).

Sub-pathway: L-serine from 3-phospho-D-glycerate
Step 1 of 3: phosphoglycerate dehydrogenase (EC 1.1.1.95); 2-oxoglutarate reductase (EC 1.1.1.399). Genes: SAMN02745189_01146 (A0A1M7E9N5)
  (2R)-3-phosphoglycerate + NAD(+) = 3-phosphooxypyruvate + NADH + H(+) [RHEA:12641]
  (R)-2-hydroxyglutarate + NAD(+) = 2-oxoglutarate + NADH + H(+) [RHEA:49612]

Pathway: L-serine biosynthesis (amino-acid biosynthesis) in Lacicoccus alkaliphilus DSM 16010.
